Galactose metabolism in Steinernema glaseri

Class: Carbohydrate metabolism. Proteins placed by automatic annotation (unreviewed entries).

Member: UDP-glucose--hexose-1-phosphate uridylyltransferase (EC 2.7.7.12). Genes: A0A1I7ZK48
  alpha-D-galactose 1-phosphate + UDP-alpha-D-glucose = alpha-D-glucose 1-phosphate + UDP-alpha-D-galactose [RHEA:13989]
Member: UDP-glucose 4-epimerase (EC 5.1.3.2); UDP-N-acetylglucosamine 4-epimerase (EC 5.1.3.7). Genes: A0A1I7Z5R4
  UDP-alpha-D-glucose = UDP-alpha-D-galactose [RHEA:22168]
  UDP-N-acetyl-alpha-D-glucosamine = UDP-N-acetyl-alpha-D-galactosamine [RHEA:20517]
Member: aldose 1-epimerase (EC 5.1.3.3). Genes: A0A1I7YXX2
  alpha-D-galactose = beta-D-galactose [RHEA:28675]
